One subsystem of EMBL GEMs Pseudoruegeria marinistellae SF 16, a genome-scale metabolic model of Pseudoruegeria marinistellae SF 16: 3 reactions and 6 genes.
The model file names no subsystems; reactions are grouped by the subsystem or pathway that their identifiers have in BiGG, VMH, KEGG or MetaCyc, so a group may be only a fragment of its pathway.

1. Phenylacetyl-CoA oxygenase/reductase
   H2 + O2 + Phenylacetyl-CoA => 1,2-Dihydroxy-1,2-dihydrophenylacetyl-CoA  (cytosol)
   Genes: WP_068110811.1 and WP_068110813.1 and WP_068110815.1 and WP_068110819.1 and WP_068110821.1

2. L-Phenylalanine carboxy-lyase, EC 4.1.1.53
   H+ + L-Phenylalanine => CO2 + Phenethylamine  (cytosol)
   Genes: WP_068110926.1

3. Phenethylamine oxidase, EC 1.4.3.6
   H2O + O2 + Phenethylamine => Hydrogen peroxide + Ammonium + Phenylacetaldehyde  (cytosol)

Genes: WP_068110811.1, WP_068110813.1, WP_068110815.1, WP_068110819.1, WP_068110821.1, WP_068110926.1

Subsystem: Phenylalanine metabolism